Pathway: Glycerophospholipid metabolism - Acropora muricata (staghorn coral)
KEGG pathway amua00564
Organism: Acropora muricata (staghorn coral) (Eukaryotes > Animals > other Eumetazoa > Cnidarians)
Projected from a reference pathway through KEGG orthologs, so not all of it need apply to this organism.
Only part of this genome's gene assignments is listed here.
Class: Metabolism > Lipid metabolism

## Phosphatidylethanolamine (PE) biosynthesis, ethanolamine => PE (module M00092, complete in this genome)
1. Ethanolamine => Ethanolamine phosphate. ATP + Ethanolamine <=> ADP + Ethanolamine phosphate (R01468, EC 2.7.1.82). Catalysed by choline/ethanolamine kinase: 136920848.
2. Ethanolamine phosphate => CDP-ethanolamine. CTP + Ethanolamine phosphate <=> Diphosphate + CDP-ethanolamine (R02038, EC 2.7.7.14). Catalysed by ethanolamine-phosphate cytidylyltransferase: 136910533.
3. CDP-ethanolamine => Phosphatidylethanolamine. Reaction R02057.

## Phosphatidylcholine (PC) biosynthesis, choline => PC (module M00090, partly present)
1. Choline => Choline phosphate. ATP + Choline <=> ADP + Choline phosphate (R01021, EC 2.7.1.32). Catalysed by choline/ethanolamine kinase: 136920848.
2. Choline phosphate => CDP-choline. CTP + Choline phosphate <=> Diphosphate + CDP-choline (R01890, EC 2.7.7.15). Catalysed by choline-phosphate cytidylyltransferase: 136919859.
3. CDP-choline => Phosphatidylcholine. Reaction R01321.

## Further reactions
Phosphatidylcholine => Phosphatidate. Phosphatidylcholine + H2O <=> Phosphatidate + Choline (R01310, EC 3.1.4.4). Catalysed by phospholipase D3/4: 136898927.
Phosphatidate => 1,2-Diacyl-sn-glycerol. Phosphatidate + H2O <=> 1,2-Diacyl-sn-glycerol + Orthophosphate (R02239, EC 3.1.3.4). Catalysed by phosphatidate phosphatase LPIN: 136922154.
1-Acyl-sn-glycero-3-phosphocholine => sn-Glycero-3-phosphocholine. 1-Acyl-sn-glycero-3-phosphocholine + H2O <=> sn-Glycero-3-phosphocholine + Fatty acid (R02746, EC 3.1.1.5). Catalysed by lysophospholipid hydrolase: 136930836.
Glycerone phosphate => Acylglycerone phosphate. Acyl-CoA + Glycerone phosphate <=> CoA + Acylglycerone phosphate (R01013, EC 2.3.1.42). Catalysed by glyceronephosphate O-acyltransferase: 136908902.
1-Acyl-sn-glycerol 3-phosphate => Phosphatidate. Phosphatidate + CoA <=> 1-Acyl-sn-glycerol 3-phosphate + Acyl-CoA (R02241, EC 2.3.1.51). Catalysed by lysocardiolipin and lysophospholipid acyltransferase: 136909382; lysophosphatidic acid acyltransferase / lysophosphatidylinositol acyltransferase: 136925392.
2-Acyl-sn-glycero-3-phosphocholine => sn-Glycero-3-phosphocholine. 2-Acyl-sn-glycero-3-phosphocholine + H2O <=> sn-Glycero-3-phosphocholine + Fatty acid (R02747, EC 3.1.1.5). Catalysed by lysophospholipid hydrolase: 136930836.
Phosphatidylethanolamine => Phosphatidate. Phosphatidylethanolamine + H2O <=> Ethanolamine + Phosphatidate (R02051, EC 3.1.4.4). Catalysed by phospholipase D3/4: 136898927.
Phosphatidylethanolamine => Ethanolamine phosphate + 1,2-Diacyl-sn-glycerol. Phosphatidylethanolamine + H2O <=> 1,2-Diacyl-sn-glycerol + Ethanolamine phosphate (R02052, EC 3.1.4.62). Catalysed by ceramide phosphoethanolamine synthase / phosphatidylethanolamine phospholipase C: 136913209.
1-Acyl-sn-glycero-3-phosphoethanolamine => sn-Glycero-3-phosphoethanolamine. 1-Acyl-sn-glycero-3-phosphoethanolamine + H2O <=> Fatty acid + sn-Glycero-3-phosphoethanolamine (R03416, EC 3.1.1.5). Catalysed by lysophospholipid hydrolase: 136930836.
2-Acyl-sn-glycero-3-phosphoethanolamine => sn-Glycero-3-phosphoethanolamine. 2-Acyl-sn-glycero-3-phosphoethanolamine + H2O <=> Fatty acid + sn-Glycero-3-phosphoethanolamine (R03417, EC 3.1.1.5). Catalysed by lysophospholipid hydrolase: 136930836.
Monolysocardiolipin => Cardiolipin. Acyl-CoA + Monolysocardiolipin <=> CoA + Cardiolipin (R09037, EC 2.3.1.-). Catalysed by lysocardiolipin and lysophospholipid acyltransferase: 136909382.
1-Acylglycerophosphoinositol => 1-Phosphatidyl-D-myo-inositol. Acyl-CoA + 1-Acylglycerophosphoinositol <=> CoA + 1-Phosphatidyl-D-myo-inositol (R09034, EC 2.3.1.-). Catalysed by lysocardiolipin and lysophospholipid acyltransferase: 136909382; lysophospholipid acyltransferase 7: 136919661; lysophosphatidic acid acyltransferase / lysophosphatidylinositol acyltransferase: 136925392.
1-Acyl-sn-glycero-3-phosphoglycerol => Phosphatidylglycerol. Acyl-CoA + 1-Acyl-sn-glycero-3-phosphoglycerol <=> CoA + Phosphatidylglycerol (R09036, EC 2.3.1.-). Catalysed by lysocardiolipin and lysophospholipid acyltransferase: 136909382.

## Modules complete in this genome
Phosphatidylethanolamine (PE) biosynthesis, ethanolamine => PE (M00092)
